Path2Models BMID000000140930: N-Glycan biosynthesis
Organism: Volvox carteri f. nagariensis
18 reactions and 21 genes.
The model assigns no subsystems; reactions are grouped by the KEGG pathway of their KEGG reaction, so a group may be only a fragment of its pathway. Arrows are two-way because the pipeline did not curate directions.

1. Dolichyl-diphosphate phosphohydrolase, EC 3.6.1.43
   H2O + Dolichyl diphosphate ⇌ 2 H(+) + Dolichyl phosphate + phosphate  (intracellular)
   Genes: VOLCADRAFT_68065
   KEGG R01004

2. R06262_c, EC 2.4.1.267
   Dolichyl phosphate + MNXM9336 ⇌ (alpha-D-Mannosyl)8-beta-D-mannosyl-diacetylchitobiosyldiphosphodolichol + Dolichyl beta-D-glucosyl phosphate  (intracellular)
   Genes: VOLCADRAFT_62003
   KEGG R06262

3. UDPglucose:dolichyl-phosphate beta-D-glucosyltransferase, EC 2.4.1.117
   UDP + Dolichyl beta-D-glucosyl phosphate ⇌ UDP-D-glucose(2-) + Dolichyl phosphate  (intracellular)
   Genes: VOLCADRAFT_92792
   KEGG R01005

4. GDPmannose:dolichyl-phosphate O-beta-D-mannosyltransferase, EC 2.4.1.83
   H(+) + GDP-alpha-D-mannose + Dolichyl phosphate ⇌ Dolichyl phosphate D-mannose + GDP(2-)  (intracellular)
   Genes: VOLCADRAFT_80923
   KEGG R01009

5. glycosyl transferase family 1 protein, EC 2.4.1.131
   GDP-alpha-D-mannose + MNXM9326 ⇌ GDP(2-) + (alpha-D-Mannosyl)4-beta-D-mannosyl-diacetylchitobiosyldiphosphodolichol  (intracellular)
   Genes: VOLCADRAFT_103930
   KEGG R06128

6. GDPmannose:glycolipid 1,3-alpha-D-mannosyltransferase, EC 2.4.1.132
   GDP(2-) + alpha-D-Mannosyl-beta-D-mannosyl-diacetylchitobiosyldiphosphodolichol ⇌ beta-D-Mannosyldiacetylchitobiosyldiphosphodolichol + GDP-alpha-D-mannose  (intracellular)
   Genes: VOLCADRAFT_67522
   KEGG R05002, R05973

7. GDPmannose:chitobiosyldiphosphodolichol beta-D-mannosyltransferase, EC 2.4.1.142
   GDP(2-) + beta-D-Mannosyldiacetylchitobiosyldiphosphodolichol ⇌ N,N'-Diacetylchitobiosyldiphosphodolichol + GDP-alpha-D-mannose  (intracellular)
   Genes: VOLCADRAFT_57730
   KEGG R04502, R05972

8. UDP-N-acetyl-D-glucosamine:N-acetyl-D-glucosaminyl diphosphodolichol N-acetyl-D-glucosaminyltransferase, EC 2.4.1.141
   H(+) + UDP + N,N'-Diacetylchitobiosyldiphosphodolichol ⇌ UDP-N-acetyl-alpha-D-glucosamine(2-) + N-Acetyl-D-glucosaminyldiphosphodolichol  (intracellular)
   Genes: VOLCADRAFT_98502 or VOLCADRAFT_80368
   KEGG R04494, R05970

9. UDP-N-acetyl-D-glucosamine:dolichyl-phosphate N-acetyl-D-glucosamine phosphotransferase, EC 2.7.8.15
   UDP-N-acetyl-alpha-D-glucosamine(2-) + Dolichyl phosphate ⇌ UMP(2-) + N-Acetyl-D-glucosaminyldiphosphodolichol  (intracellular)
   Genes: VOLCADRAFT_91192
   KEGG R01007, R05969

10. GDP-mannose:glycolipid 1,2-alpha-D-mannosyltransferase, EC 2.4.1.131
   GDP-alpha-D-mannose + MNXM9296 ⇌ GDP(2-) + MNXM9326  (intracellular)
   Genes: VOLCADRAFT_103930
   KEGG R06127

11. GDP-D-mannose:D-Man-alpha-(1->3)-D-Man-beta-(1->4)-D-GlcNAc-beta-(1->4)-D-GlcNAc-diphosphodolichol alpha-6-mannosyltransferase, EC 2.4.1.257
   GDP(2-) + MNXM9296 ⇌ alpha-D-Mannosyl-beta-D-mannosyl-diacetylchitobiosyldiphosphodolichol + GDP-alpha-D-mannose  (intracellular)
   Genes: VOLCADRAFT_67522
   KEGG R06238

12. R06264_c, EC 2.4.1.-, 2.4.1.256
   Dolichyl phosphate + MNXM9308 ⇌ Dolichyl beta-D-glucosyl phosphate + MNXM9258  (intracellular)
   Genes: VOLCADRAFT_121221
   KEGG R06264

13. R06263_c, EC 2.4.1.265
   Dolichyl phosphate + MNXM9258 ⇌ Dolichyl beta-D-glucosyl phosphate + MNXM9336  (intracellular)
   Genes: VOLCADRAFT_67408
   KEGG R06263

14. Dolichyl-beta-D-glucosyl-phosphate dolichylphosphohydrolase, EC 3.1.4.48
   H2O + Dolichyl beta-D-glucosyl phosphate ⇌ H(+) + D-glucopyranose + Dolichyl phosphate  (intracellular)
   Genes: VOLCADRAFT_92792
   KEGG R01006

15. MNXR16404_i, EC 3.2.1.84
   H2O + MNXM9298 ⇌ D-glucopyranose + MNXM9295  (intracellular)
   Genes: VOLCADRAFT_60238
   KEGG R05980

16. MNXR16405_i, EC 3.2.1.84
   H2O + MNXM9295 ⇌ D-glucopyranose + MNXM6479  (intracellular)
   Genes: VOLCADRAFT_60238
   KEGG R05981

17. MNXR16403_i, EC 3.2.1.106
   H2O + MNXM9288 ⇌ D-glucopyranose + MNXM9298  (intracellular)
   Genes: VOLCADRAFT_58521
   KEGG R05979

18. R05976_c, EC 2.4.99.18
   Dolichyl diphosphate + MNXM9288 ⇌ Protein asparagine + MNXM9308  (intracellular)
   Genes: VOLCADRAFT_66117 or VOLCADRAFT_83836 or VOLCADRAFT_103748 or VOLCADRAFT_103997 or VOLCADRAFT_105485 or VOLCADRAFT_72245 or dad1
   KEGG R05976

Genes: VOLCADRAFT_98502, VOLCADRAFT_80368, VOLCADRAFT_62003, VOLCADRAFT_68065, VOLCADRAFT_60238, VOLCADRAFT_58521, VOLCADRAFT_103930, VOLCADRAFT_66117, VOLCADRAFT_83836, VOLCADRAFT_103748, VOLCADRAFT_103997, VOLCADRAFT_105485, VOLCADRAFT_72245, dad1, VOLCADRAFT_92792, VOLCADRAFT_67522, VOLCADRAFT_57730, VOLCADRAFT_80923, VOLCADRAFT_91192, VOLCADRAFT_121221, VOLCADRAFT_67408